Nucleotide metabolism > purines > extracellular ATP > apyrase (APY)
Erigeron canadensis, MapMan bin assignment (PLAZA 5.0)

Identifier: 6.1.6.2
Parent bin: Nucleotide metabolism > purines > extracellular ATP

Genes assigned to this bin (1):
- ECA234G4419
